arachidonate biosynthesis V (8-detaturase, mammals) in Undaria pinnatifida
Subsystem of phaeogem Undaria pinnatifida, a genome-scale metabolic model of Undaria pinnatifida. It holds 4 reactions and 17 genes.

1. RXN-16094
   malonyl-CoA + linoleoyl-CoA + H+ → (11Z,14Z)-3-oxoicosadienoyl-CoA + CO2 + CoA  (cytosol)
   Genes: (UNPIN0294CG0160) or (UNPIN0162CG0120) or (UNPIN0469CG0130) or (UNPIN0726CG0080) or (UNPIN0036CG0060) or (UNPIN0427CG0090) or (UNPIN0726CG0070 and UNPIN0726CG0080) or (UNPIN0726CG0070) or (UNPIN0239CG0100)

2. RXN-16095
   (11Z,14Z)-3-oxoicosadienoyl-CoA + NADPH + H+ → (3R,11Z,14Z)-3-hydroxyicosadienoyl-CoA + NADP+  (cytosol)
   Genes: (UNPIN0238CG0120 and UNPIN0238CG0130) or (UNPIN0223CG0030) or (UNPIN0253CG0310) or (UNPIN0223CG0020)

3. RXN-16096
   (3R,11Z,14Z)-3-hydroxyicosadienoyl-CoA → (2E,11Z,14Z)-icosatrienoyl-CoA + H2O  (cytosol)
   Genes: (UNPIN0567CG0010) or (UNPIN2912CG0030)

4. RXN-16097
   (2E,11Z,14Z)-icosatrienoyl-CoA + NADPH + H+ → (11Z,14Z)-icosadienoyl-CoA + NADP+  (cytosol)
   Genes: (UNPIN0131CG0130) or (UNPIN0419CG0050)

Genes: UNPIN0294CG0160, UNPIN0162CG0120, UNPIN0469CG0130, UNPIN0726CG0080, UNPIN0036CG0060, UNPIN0427CG0090, UNPIN0726CG0070, UNPIN0239CG0100, UNPIN0238CG0120, UNPIN0238CG0130, UNPIN0223CG0030, UNPIN0253CG0310, UNPIN0223CG0020, UNPIN0567CG0010, UNPIN2912CG0030, UNPIN0131CG0130, UNPIN0419CG0050